Amino sugar and nucleotide sugar metabolism - Psychrobacter cibarius
KEGG pathway pcia00520
Organism: Psychrobacter cibarius (Prokaryotes > Bacteria > other Gammaproteobacteria > Psychrobacter)
The steps and any description are KEGG's general ones. This genome's genes are matched to them by orthology.
Class: Metabolism > Glycan biosynthesis and metabolism

UDP-MurNAc biosynthesis, Fru-6P => UDP-MurNAc (module M00995, complete in this genome)
Step 1: D-Fructose 6-phosphate => D-Glucosamine 6-phosphate. L-Glutamine + D-Fructose 6-phosphate <=> L-Glutamate + D-Glucosamine 6-phosphate (R00768, EC 2.6.1.16). Catalysed by glutamine---fructose-6-phosphate transaminase (isomerizing): glmS (Q6344_13935).
Step 2: D-Glucosamine 6-phosphate <=> alpha-D-Glucosamine 1-phosphate. alpha-D-Glucosamine 1-phosphate <=> D-Glucosamine 6-phosphate (R02060, EC 5.4.2.10). Catalysed by phosphoglucosamine mutase: glmM (Q6344_08040).
Step 3: alpha-D-Glucosamine 1-phosphate => N-Acetyl-alpha-D-glucosamine 1-phosphate. Acetyl-CoA + alpha-D-Glucosamine 1-phosphate <=> CoA + N-Acetyl-alpha-D-glucosamine 1-phosphate (R05332, EC 2.3.1.157). Catalysed by bifunctional UDP-N-acetylglucosamine pyrophosphorylase / glucosamine-1-phosphate N-acetyltransferase: glmU (Q6344_13930).
Step 4: N-Acetyl-alpha-D-glucosamine 1-phosphate => UDP-N-acetyl-alpha-D-glucosamine. UTP + N-Acetyl-alpha-D-glucosamine 1-phosphate <=> Diphosphate + UDP-N-acetyl-alpha-D-glucosamine (R00416, EC 2.7.7.23). Catalysed by bifunctional UDP-N-acetylglucosamine pyrophosphorylase / glucosamine-1-phosphate N-acetyltransferase: glmU.
Step 5: UDP-N-acetyl-alpha-D-glucosamine => UDP-N-acetyl-3-(1-carboxyvinyl)-D-glucosamine. Phosphoenolpyruvate + UDP-N-acetyl-alpha-D-glucosamine <=> UDP-N-acetyl-3-(1-carboxyvinyl)-D-glucosamine + Orthophosphate (R00660, EC 2.5.1.7). Catalysed by UDP-N-acetylglucosamine 1-carboxyvinyltransferase: murA (Q6344_12880).
Step 6: UDP-N-acetyl-3-(1-carboxyvinyl)-D-glucosamine => UDP-N-acetylmuramate. UDP-N-acetylmuramate + NAD+ <=> UDP-N-acetyl-3-(1-carboxyvinyl)-D-glucosamine + NADH + H+ (R03191, EC 1.3.1.98). Catalysed by UDP-N-acetylmuramate dehydrogenase: murB (Q6344_07675). Alternatively: UDP-N-acetylmuramate + NADP+ <=> UDP-N-acetyl-3-(1-carboxyvinyl)-D-glucosamine + NADPH + H+ (R03192, EC 1.3.1.98). Catalysed by UDP-N-acetylmuramate dehydrogenase: murB.

UDP-MurNAc biosynthesis, anhMurNAc => UDP-MurNAc (module M00996, complete in this genome)
Step 1: 1,6-Anhydro-N-acetyl-beta-muramate => N-Acetylmuramic acid 6-phosphate. ATP + 1,6-Anhydro-N-acetyl-beta-muramate + H2O <=> ADP + N-Acetylmuramic acid 6-phosphate (R12755, EC 2.7.1.170). Catalysed by anhydro-N-acetylmuramic acid kinase: Q6344_13300.
Step 2: N-Acetylmuramic acid 6-phosphate => N-Acetylmuramate. N-Acetylmuramic acid 6-phosphate + H2O <=> N-Acetylmuramate + Orthophosphate (R11785, EC 3.1.3.105). Catalysed by N-acetyl-D-muramate 6-phosphate phosphatase: Q6344_00790.
Step 3: N-Acetylmuramate => N-Acetylmuramic acid alpha-1-phosphate. N-Acetylmuramate + ATP <=> N-Acetylmuramic acid alpha-1-phosphate + ADP (R11024, EC 2.7.1.221). Catalysed by N-acetylmuramate 1-kinase: Q6344_04125.
Step 4: N-Acetylmuramic acid alpha-1-phosphate => UDP-N-acetylmuramate. N-Acetylmuramic acid alpha-1-phosphate + UTP <=> UDP-N-acetylmuramate + Diphosphate (R11025, EC 2.7.7.99). Catalysed by N-acetyl-alpha-D-muramate 1-phosphate uridylyltransferase: Q6344_04130.

UDP-GlcA/GalA biosynthesis, UDP-Glc => UDP-GlcA => UDP-GalA (module M00999, complete in this genome)
Step 1: UDP-glucose => UDP-glucuronate. UDP-glucose + H2O + 2 NAD+ <=> UDP-glucuronate + 2 NADH + 2 H+ (R00286, EC 1.1.1.22). Catalysed by UDPglucose 6-dehydrogenase: Q6344_00730, Q6344_06145.
Step 2: UDP-glucuronate <=> UDP-D-galacturonate (R01385, EC 5.1.3.6). Catalysed by UDP-glucuronate 4-epimerase: Q6344_06140.

UDP-Glc biosynthesis, Glc => UDP-Glc (module M00549, partly present)
Step 1: alpha-D-Glucose => alpha-D-Glucose 6-phosphate. Reaction R01786 or R02189. No gene is listed for this step.
Step 2: alpha-D-Glucose 6-phosphate <=> D-Glucose 1-phosphate. D-Glucose 1-phosphate <=> alpha-D-Glucose 6-phosphate (R00959, EC 5.4.2.2). Catalysed by phosphomannomutase / phosphoglucomutase: Q6344_03475.
Step 3: D-Glucose 1-phosphate <=> UDP-glucose. UTP + D-Glucose 1-phosphate <=> Diphosphate + UDP-glucose (R00289, EC 2.7.7.9). Catalysed by UTP--glucose-1-phosphate uridylyltransferase: Q6344_00720.

Further reactions
  D-Mannose 6-phosphate <=> D-Mannose 1-phosphate (R01818, EC 5.4.2.8). Catalysed by phosphomannomutase: Q6344_00735; phosphomannomutase / phosphoglucomutase: Q6344_03475.
  UDP-glucose <=> UDP-alpha-D-galactose (R00291, EC 5.1.3.2). Catalysed by UDP-glucose 4-epimerase: galE (Q6344_00680).
  UDP-N-acetyl-alpha-D-glucosamine <=> UDP-N-acetyl-D-mannosamine (R00420, EC 5.1.3.14). Catalysed by UDP-N-acetylglucosamine 2-epimerase (non-hydrolysing): wecB (Q6344_00685).
  N-Acetyl-D-glucosamine => N-Acetyl-alpha-D-glucosamine 1-phosphate. N-Acetyl-D-glucosamine + ATP <=> N-Acetyl-alpha-D-glucosamine 1-phosphate + ADP (R08968, EC 2.7.1.162, 2.7.1.-). Catalysed by N-acetylmuramate 1-kinase: Q6344_04125.
  Chitobiose => N-Acetyl-D-glucosamine. Chitobiose + H2O <=> 2 N-Acetyl-D-glucosamine (R00022, EC 3.2.1.52). Catalysed by beta-N-acetylhexosaminidase: nagZ (Q6344_01835).
  alpha-D-Glucose 6-phosphate <=> beta-D-Fructose 6-phosphate (R02740, EC 5.3.1.9). Catalysed by glucose-6-phosphate isomerase: pgi (Q6344_00725).
  alpha-D-Glucose 6-phosphate <=> D-Fructose 6-phosphate (R13199, EC 5.3.1.9). Catalysed by glucose-6-phosphate isomerase: pgi.

Modules complete in this genome
  UDP-GlcNAc biosynthesis, prokaryotes, Fru-6P => UDP-GlcNAc (M00909)
  UDP-MurNAc biosynthesis, Fru-6P => UDP-MurNAc (M00995)
  UDP-GlcA/GalA biosynthesis, UDP-Glc => UDP-GlcA => UDP-GalA (M00999)
  UDP-MurNAc biosynthesis, anhMurNAc => UDP-MurNAc (M00996)
